Organism: Brassica oleracea
Source: MapMan bin assignment (PLAZA 5.0)

Genes assigned to this bin (3):
- BolC3t13754H
- BolC4t26562H
- BolC9t58170H

MapMan bin: Protein biosynthesis > ribosome biogenesis > small ribosomal subunit (SSU) > SSU processome > pre-40S ribosomal subunit nuclear assembly > assembly factor (FAP7)
Identifier: 17.1.3.2.1.15
Parent bin: Protein biosynthesis > ribosome biogenesis > small ribosomal subunit (SSU) > SSU processome > pre-40S ribosomal subunit nuclear assembly
